# DNA damage response > base excision repair (BER) > oxoguanine DNA glycosylase (OGG1)

Organism: Vaccinium macrocarpon
Source: MapMan bin assignment (PLAZA 5.0)

Genes assigned to this bin (1):
- vmacro00852

Identifier: 14.5.2
Parent bin: DNA damage response > base excision repair (BER)
